# Glyoxylate and dicarboxylate metabolism - Mobiluncus curtisii
KEGG pathway mcu00630
Organism: Mobiluncus curtisii (Prokaryotes > Bacteria > Actinomycetota > Mobiluncus)
The steps and any description are KEGG's general ones. This genome's genes are matched to them by orthology.
Class: Metabolism > Carbohydrate metabolism

Glyoxylate cycle (module M00012, partly present)
Step 1: Acetyl-CoA + Oxaloacetate <=> Citrate. Citrate + CoA <=> Acetyl-CoA + H2O + Oxaloacetate (R00351, EC 2.3.3.1). Catalysed by citrate synthase: gltA (HMPREF0573_10956).
Step 2: Citrate <=> cis-Aconitate. Citrate <=> cis-Aconitate + H2O (R01325, EC 4.2.1.3). Catalysed by aconitate hydratase: acnA (HMPREF0573_11770).
Step 3: cis-Aconitate <=> Isocitrate. Isocitrate <=> cis-Aconitate + H2O (R01900, EC 4.2.1.3). Catalysed by aconitate hydratase: acnA.
Step 4: Isocitrate => Glyoxylate. Reaction R00479. No gene is listed for this step.
Step 5: Acetyl-CoA + Glyoxylate => (S)-Malate. Reaction R00472 or R00473 then R10612. No gene is listed for this step.
Step 6: (S)-Malate <=> Oxaloacetate. (S)-Malate + NAD+ <=> Oxaloacetate + NADH + H+ (R00342, EC 1.1.1.37). Catalysed by malate dehydrogenase: HMPREF0573_10269.

Further reactions
- 2-Phosphoglycolate => Glycolate. 2-Phosphoglycolate + H2O <=> Glycolate + Orthophosphate (R01334, EC 3.1.3.18). Catalysed by phosphoglycolate phosphatase: HMPREF0573_11501.
- Glycine => L-Serine. 5,10-Methylenetetrahydrofolate + Glycine + H2O <=> Tetrahydrofolate + L-Serine (R00945, EC 2.1.2.1). Catalysed by glycine hydroxymethyltransferase: glyA (HMPREF0573_10173).
- Glycine => Ammonia. Glycine + Tetrahydrofolate + NAD+ <=> 5,10-Methylenetetrahydrofolate + Ammonia + CO2 + NADH + H+ (R01221, EC 1.4.1.27). Catalysed by dihydrolipoyl dehydrogenase: lpdA (HMPREF0573_11606).
- 2-Oxoglutarate + Glyoxylate => 2-Hydroxy-3-oxoadipate. 2-Hydroxy-3-oxoadipate + CO2 <=> 2-Oxoglutarate + Glyoxylate (R00474, EC 2.2.1.5). Catalysed by multifunctional 2-oxoglutarate metabolism enzyme: sucA (HMPREF0573_10393).
- L-Glutamate => L-Glutamine. ATP + L-Glutamate + Ammonia <=> ADP + Orthophosphate + L-Glutamine (R00253, EC 6.3.1.2). Catalysed by glutamine synthetase: glnA (HMPREF0573_11635), HMPREF0573_11589.
- D-Glycerate => 2-Phospho-D-glycerate. D-Glycerate + ATP <=> 2-Phospho-D-glycerate + ADP (R08572, EC 2.7.1.165). Catalysed by glycerate 2-kinase: HMPREF0573_11674.
- 4-Hydroxy-2-oxoglutarate <=> Pyruvate + Glyoxylate (R00470, EC 4.1.3.42). Catalysed by 2-dehydro-3-deoxyphosphogluconate aldolase / (4S)-4-hydroxy-2-oxoglutarate aldolase: eda (HMPREF0573_10629).
- N-Formylderivatives => Formate. 10-Formyltetrahydrofolate + H2O <=> Formate + Tetrahydrofolate (R00944, EC 3.5.1.10). Catalysed by formyltetrahydrofolate deformylase: purU (HMPREF0573_11522).

Compounds on the reference map, across all species
Oxygen; CO2; Ammonia; Pyruvate; Acetyl-CoA; L-Glutamate; 2-Oxoglutarate; Hydrogen peroxide; Oxaloacetate; Glycine; Succinate; Glyoxylate; Formate; L-Glutamine; L-Serine; Succinyl-CoA; Propanoyl-CoA; Butanoyl-CoA; (S)-Malate; Citrate; Glycolate; Hydroxypyruvate; 3-Phospho-D-glycerate; Oxalate; D-Glycerate; Glycolaldehyde; Isocitrate; Oxalyl-CoA; Acetoacetyl-CoA; cis-Aconitate; meso-Tartaric acid; (S)-Methylmalonyl-CoA; Formyl-CoA; Crotonoyl-CoA; Pentanoyl-CoA; (R,R)-Tartaric acid; Dihydroxyfumarate; 2-Phosphoglycolate; 4-Hydroxy-2-oxoglutarate; 2-Hydroxy-3-oxopropanoate; D-Ribulose 1,5-bisphosphate; (R)-Methylmalonyl-CoA; Ethylene glycol; 3-Ethylmalate; 3-Oxalomalate; 3-Propylmalate; Formyl phosphate; 2-Hydroxy-3-oxoadipate; 2-Hydroxy-3-oxosuccinate; trans-2,3-Epoxysuccinate; (R)-3-Hydroxybutanoyl-CoA; L-Malyl-CoA; L-erythro-3-Methylmalyl-CoA; 2-Methylfumaryl-CoA; N-Formylderivatives; (2S)-Ethylmalonyl-CoA; (2S)-Methylsuccinyl-CoA; (2R)-Ethylmalonyl-CoA
